CTP biosynthesis via de novo pathway in Desulfofustis glycolicus DSM 9705

Class: Pyrimidine metabolism. Proteins placed by automatic annotation (unreviewed entries).

Sub-pathway: UDP from UMP (UMPK route)
Step 1 of 1: UMP kinase (EC 2.7.4.22). Genes: pyrH (SAMN02745124_03643, A0A1M5Y5C2)
  UMP + ATP = UDP + ADP [RHEA:24400]

Sub-pathway: CTP from UDP
Step 2 of 2: CTP synthase (glutamine hydrolyzing) (EC 6.3.4.2). Genes: pyrG (SAMN02745124_02383, A0A1M5WLF2)
  UTP + L-glutamine + ATP + H2O = CTP + L-glutamate + ADP + phosphate + 2 H(+) [RHEA:26426]
  L-glutamine + H2O = L-glutamate + NH4(+) [RHEA:15889]
  UTP + NH4(+) + ATP = CTP + ADP + phosphate + 2 H(+) [RHEA:16597]
